Hexose metabolism in Bacteroides pyogenes

Class: Carbohydrate metabolism. Proteins placed by automatic annotation (unreviewed entries).

Member: aldose 1-epimerase (EC 5.1.3.3). Genes: FNJ60_06320 (A0A5D3F1X6)
  alpha-D-glucose = beta-D-glucose [RHEA:10264]
